Organism: Morus notabilis
Source: PlantRegMap
Method: promoter scan with the factor's binding motif, no further support

Genes with the motif in their promoter (2096):
L484_026105, L484_025191, L484_020945, L484_005252, L484_019664, L484_018559, L484_023965, L484_020599, L484_003723, L484_020346, L484_003785, L484_007529, L484_002530, L484_007128, L484_003853, L484_000096, L484_025934, L484_009021, L484_019196, L484_025773, L484_002694, L484_022817, L484_013218, L484_020813, L484_017581,
L484_017023, L484_023741, L484_026628, L484_006827, L484_000555, L484_027954, L484_027667, L484_015926, L484_003626, L484_006711, L484_025150, L484_009178, L484_008947, L484_019013, L484_011172, L484_016271, L484_024938, L484_025175, L484_007474, L484_020470, L484_025740, L484_000134, L484_026879, L484_009045, L484_021825,
L484_007059, L484_007494, L484_000259, L484_023088, L484_014694, L484_003297, L484_021243, L484_003843, L484_005029, L484_002783, L484_021053, L484_010898, L484_014385, L484_012028, L484_021988, L484_011701, L484_015091, L484_003990, L484_004522, L484_010793, L484_016497, L484_019742, L484_011530, L484_021429, L484_019107,
Mitochondrial, L484_018343, L484_020171, L484_013894, L484_026409, Salutaridinol, L484_027272, L484_017841, L484_005695, L484_000635, L484_022439, L484_026325, L484_000450, L484_026132, L484_001744, L484_011167, L484_004800, L484_010303, L484_015497, L484_020587, L484_028085, L484_024911, L484_012250, L484_023898, L484_000361,
L484_003648, L484_014987, L484_021966, L484_003749, L484_016728, L484_008977, L484_027875, L484_021428, L484_023081, L484_009336, L484_019946, L484_004185, L484_018673, L484_011166, L484_005105, L484_008306, L484_014942, L484_001460, L484_001294, L484_013994, L484_008463, L484_019290, L484_025225, L484_020900, L484_014380,
L484_014648, L484_002780, L484_010618, L484_005804, L484_004892, L484_008264, L484_021968, L484_021173, L484_026085, L484_027855, L484_010373, L484_009341, L484_002050, L484_018962, L484_005982, L484_026792, L484_023291, L484_021240, L484_011435, L484_015068, L484_013398, L484_026740, L484_008569, L484_017651, L484_015783,
L484_026706, L484_008668, L484_015429, L484_027033, L484_026062, L484_012423, L484_015700, L484_011861, L484_018305, L484_005215, L484_017102, L484_010352, L484_001946, L484_024492, L484_013705, L484_008817, L484_026943, L484_001820, L484_017064, L484_022860, L484_007894, L484_017815, L484_015817, L484_026858, L484_009817,
L484_001895, L484_011042, L484_018925, L484_003071, L484_015309, L484_020832, L484_025730, L484_000057, L484_010968, L484_009337, L484_001156, L484_026978, L484_008991, L484_000205, L484_025691, L484_010579, L484_000301, L484_002386, L484_020230, L484_017756, L484_014136, L484_026126, L484_011270, L484_021127, L484_027493,
L484_017002, L484_026423, L484_003484, L484_024097, L484_011806, L484_023687, L484_020075, L484_017256, L484_006414, L484_015050, L484_023106, L484_003179, L484_011451, L484_005136, L484_017079, L484_010955, L484_015011, L484_017101, L484_020583, L484_006541, L484_007054, L484_003512, L484_014203, L484_027534, L484_027388,
L484_003625, L484_002376, L484_025869, L484_014439, L484_008550, L484_027164, L484_011473, L484_010913, L484_019317, L484_026384, L484_024751, L484_013940, L484_019449, L484_017105, L484_026887, L484_019489, L484_001752, L484_008213, L484_008265, L484_022834, L484_001569, L484_022661, L484_000192, L484_018101, L484_019689,
L484_005443, L484_014646, L484_008042, L484_003931, L484_024424, L484_024772, L484_004868, L484_007515, L484_007295, L484_015382, L484_011877, L484_015873, L484_006807, L484_027764, L484_022446, L484_010437, L484_011442, L484_010835, L484_020673, L484_004683, L484_012944, L484_005016, L484_006616, L484_012112, L484_014332,
L484_021392, L484_026053, L484_011095, L484_008467, L484_024746, L484_022753, L484_007905, L484_026737, L484_005467, L484_012461, L484_012329, L484_000076, L484_014806, L484_007808, L484_007644, L484_014250, L484_022297, L484_007439, L484_005259, L484_017009, L484_008584, L484_004891, L484_018635, L484_026613, L484_019411,
L484_025121, L484_017480, L484_001453, L484_018480, L484_014214, L484_017202, L484_014339, L484_017739, L484_001646, L484_012821, L484_002753, L484_002371, L484_007769, L484_027780, L484_012509, L484_025938, L484_027523, L484_000485, L484_023791, L484_018694, L484_001278, L484_017835, L484_017715, L484_002346, L484_006446,
L484_004737, L484_017553, L484_026905, L484_023384, L484_005404, L484_012131, L484_003167, L484_027139, L484_006017, L484_004096, L484_023423, L484_025133, L484_016425, L484_014269, L484_016861, L484_005359, L484_010382, L484_014680, L484_003016, L484_021303, L484_018371, L484_010285, L484_014281, L484_025899, L484_022757,
L484_004272, L484_003825, L484_004753, L484_026192, L484_026309, L484_011311, L484_011032, L484_027431, L484_019407, L484_000117, L484_013650, L484_020698, L484_000844, L484_025189, L484_015115, L484_006925, L484_012346, L484_021873, L484_012702, L484_022319, L484_023186, L484_025684, L484_005935, L484_015769, L484_005133,
L484_007566, L484_012917, L484_000704, L484_007315, L484_011842, L484_019827, L484_011769, L484_027125, L484_004672, L484_011604, L484_003796, L484_000769, L484_004445, L484_020264, L484_008317, L484_020358, L484_022110, L484_008806, L484_001686, L484_000943, L484_022453, L484_016238, L484_019248, L484_026026, L484_015515,
L484_016215, L484_001296, L484_019944, L484_010038, L484_024271, L484_021330, L484_023359, L484_015319, L484_024709, L484_013211, L484_021206, L484_017283, L484_015256, L484_015978, L484_008069, G-type, L484_025891, L484_007674, L484_023528, L484_001888, L484_009479, L484_022204, L484_024359, L484_004644, L484_015559,
L484_009549, L484_003949, L484_007257, L484_007368, L484_021788, L484_019900, L484_027718, L484_007215, L484_007000, L484_014435, L484_010483, L484_007495, L484_026320, L484_014498, L484_027849, L484_004984, L484_020530, L484_008400, L484_017458, L484_027041, L484_011300, L484_003344, L484_021195, L484_000416, L484_005651,
L484_003858, L484_024302, L484_009501, L484_005786, L484_016802, L484_008355, L484_016437, L484_009105, L484_023271, L484_012081, L484_014207, L484_005051, L484_027213, L484_014379, L484_009222, L484_021551, L484_007313, L484_024484, L484_012147, L484_000005, L484_011623, L484_016072, Receptor-like, L484_021068, L484_021807,
L484_023703, L484_000893, L484_025033, L484_020108, L484_024834, L484_013139, L484_001742, L484_022678, L484_000294, L484_015621, L484_026049, L484_011828, L484_022100, L484_022805, L484_022693, L484_023915, L484_014591, L484_020181, L484_000850, L484_005292, L484_011827, L484_018598, L484_025748, L484_007182, L484_010587,
L484_026050, L484_022300, L484_000304, L484_027958, L484_015420, L484_003446, L484_016393, L484_008710, L484_020374, L484_004269, L484_005498, L484_015959, L484_028072, L484_025047, L484_009986, L484_003126, L484_013435, L484_024450, L484_018828, L484_006635, L484_026060, L484_008056, L484_005437, L484_022377, L484_001394,
L484_002258, L484_000045, L484_011344, L484_019974, L484_018585, L484_014064, L484_010650, L484_011749, L484_022683, L484_005250, L484_015128, L484_008240, L484_013269, L484_006170, L484_005624, L484_012318, L484_022763, L484_000051, L484_025144, L484_018766, L484_024673, L484_025289, L484_008376, L484_020390, L484_005217,
L484_006121, L484_009490, L484_014647, L484_001444, L484_028027, L484_001524, L484_011105, L484_024166, L484_021708, L484_013181, L484_000409, L484_018130, L484_000199, L484_006931, L484_027652, L484_027186, L484_026911, L484_009338, L484_016110, L484_007768, L484_021641, L484_006579, L484_012175, L484_012061, L484_007193,
L484_026574, L484_006850, L484_027168, L484_003068, L484_026094, L484_015976, L484_002251, L484_026687, L484_002941, L484_023206, L484_024044, L484_021642, L484_023270, L484_013151, Serine/threonine-protein, L484_014716, L484_015792, L484_026195, L484_021482, L484_016332, L484_011782, L484_014681, L484_013543, L484_014775, L484_025771,
L484_022029, L484_000804, L484_026682, L484_002363, L484_007564, L484_027526, L484_003235, L484_007294, L484_014323, L484_000544, L484_025156, L484_022295, L484_012228, L484_021955, L484_014442, L484_015929, L484_025278, L484_002569, L484_002299, L484_027826, L484_027741, L484_023392, L484_006297, L484_026651, L484_015172,
L484_000335, L484_002004, L484_007502, L484_025695, L484_020189, L484_023268, L484_007770, L484_018730, L484_016311, L484_017606, L484_009444, L484_011687, L484_004816, L484_026117, L484_011292, L484_006769, L484_004937, L484_000618, L484_007341, L484_025030, L484_024945, L484_016278, L484_020886, L484_000888, L484_015460,
L484_018547, L484_007664, L484_009888, L484_013253, L484_009246, L484_024475, L484_022238, L484_002408, L484_001297, L484_004976, L484_017152, L484_015987, L484_002057, L484_027659, L484_006081, L484_007126, L484_013433, L484_008903, L484_005096, L484_015066, L484_011575, L484_025831, L484_005744, L484_017021, L484_012583,
L484_008729, L484_024848, L484_014292, L484_009348, L484_009914, L484_016191, L484_007073, L484_010509, L484_007846, L484_013666, L484_015451, L484_017481, L484_020649, L484_024680, L484_016165, L484_000021, L484_000131, L484_010389, L484_025555, L484_016013, L484_000140, L484_016193, L484_007118, L484_005539, L484_005156,
L484_002713, L484_006052, L484_009509, L484_016945, L484_017135, L484_006317, L484_016078, L484_022456, L484_000103, L484_000526, L484_008766, L484_001688, L484_026647, L484_014816, L484_013367, L484_012270, L484_016604, L484_001593, L484_002767, L484_013489, L484_002650, L484_004910, L484_008348, L484_016034, L484_013177,
L484_022689, L484_000311, L484_015804, L484_013085, L484_000457, L484_002241, L484_003807, L484_013232, L484_003355, L484_003994, L484_026759, L484_003299, L484_000360, L484_007303, L484_005225, L484_006198, L484_009088, L484_000069, L484_002815, L484_005256, L484_018254, L484_019300, L484_013823, L484_008351, L484_012687,
L484_011933, L484_025234, L484_010916, L484_000408, L484_024815, L484_007221, L484_026901, L484_026710, L484_015320, L484_011504, L484_000228, L484_002987, L484_022037, L484_018447, L484_011368, L484_025865, L484_019649, L484_014669, L484_016292, L484_020993, L484_005420, L484_023828, L484_025671, L484_007335, L484_004911,
L484_010313, L484_000551, L484_025658, L484_020999, L484_007230, L484_003354, L484_025893, L484_006559, L484_003432, L484_011498, L484_027050, L484_002553, L484_024432, L484_014613, L484_016834, L484_026274, L484_013256, L484_011373, L484_013553, L484_001250, L484_004488, L484_012642, L484_012442, L484_013421, L484_008720,
L484_015424, L484_004516, L484_014820, L484_003104, L484_026712, L484_028095, L484_000542, L484_012987, L484_017505, L484_005560, L484_020178, L484_010264, L484_019305, L484_020123, L484_012653, L484_002718, L484_019727, L484_022475, L484_003314, L484_000349, L484_008160, L484_017398, L484_000738, L484_007504, L484_008892,
L484_015849, L484_026575, L484_005540, L484_004125, L484_013467, L484_013595, L484_004215, L484_016638, L484_028024, L484_015428, L484_006963, L484_012923, L484_007253, Ras-related, L484_015898, L484_008249, L484_025797, L484_021434, L484_011754, L484_015498, L484_000948, L484_004171, L484_013114, L484_014106, L484_019865,
L484_018328, L484_028056, L484_026820, L484_013721, L484_002160, L484_011005, L484_023436, L484_002111, L484_002531, L484_009185, L484_027303, L484_009006, L484_016911, L484_021473, L484_015159, L484_001868, L484_014081, L484_005300, L484_025482, L484_005218, L484_009731, L484_015702, L484_004085, L484_027974, L484_009676,
L484_000923, L484_006861, L484_002500, L484_002793, L484_008528, L484_023233, L484_016465, L484_024858, L484_010712, L484_015584, L484_018653, L484_022073, L484_013369, L484_002771, L484_010077, L484_022958, L484_019250, L484_025717, L484_011640, L484_018927, L484_018468, L484_012150, L484_026134, L484_020480, L484_025629,
L484_009748, L484_017689, L484_008260, L484_020142, L484_021751, L484_015716, L484_010756, L484_011563, L484_013831, L484_001051, L484_015697, L484_025473, L484_003035, L484_021069, L484_000870, L484_020379, L484_009635, L484_006267, L484_009182, L484_014602, L484_020185, L484_002823, L484_007034, L484_003087, L484_021782,
L484_017106, L484_014100, L484_003540, L484_004164, L484_023578, L484_011181, L484_022247, L484_004278, L484_002835, L484_010172, L484_001730, L484_018796, L484_008475, L484_009870, L484_012134, L484_005410, L484_023796, L484_019641, L484_024143, L484_014211, L484_016506, L484_019198, L484_014015, L484_027093, L484_006439,
L484_024020, Flavin-containing, L484_011122, L484_000132, L484_009264, L484_025238, L484_021981, L484_008401, L484_022560, L484_004411, L484_015560, L484_006629, L484_011884, L484_000299, L484_009193, L484_015958, L484_001195, L484_018129, L484_027993, L484_005603, L484_011722, L484_022697, L484_001076, L484_023932, L484_004899,
L484_001680, L484_019705, L484_027368, L484_010978, L484_016216, L484_000581, L484_021348, L484_010253, L484_000195, L484_003157, L484_023103, L484_010610, L484_004368, L484_026734, L484_025853, L484_013276, L484_008368, L484_016394, L484_004711, L484_022828, L484_022062, L484_023925, L484_005186, L484_000514, L484_015715,
L484_002581, L484_002589, L484_019144, L484_027587, L484_008841, L484_025597, L484_021796, L484_022154, L484_027310, L484_027106, L484_026787, L484_017789, L484_004295, L484_010482, L484_021759, L484_012402, L484_027091, L484_002969, L484_016455, L484_027670, L484_022809, L484_000347, L484_021871, L484_025650, L484_001280,
L484_003515, L484_006862, L484_013249, L484_005906, L484_009280, L484_007933, L484_013521, L484_009927, L484_006278, L484_011510, L484_016952, L484_012450, L484_016995, L484_022919, L484_026782, L484_024064, L484_017810, L484_028026, L484_008127, L484_021947, L484_017947, L484_004218, L484_004757, L484_003881, L484_001466,
L484_020852, L484_010707, L484_019869, L484_000146, L484_009658, L484_027393, L484_013560, L484_022699, L484_009188, L484_010096, L484_007383, L484_014898, L484_007528, L484_014149, L484_012840, OTU, L484_022721, L484_025007, L484_009952, L484_026238, L484_006300, L484_027176, L484_000906, L484_009732, L484_020661,
L484_016464, L484_003988, L484_021205, L484_025283, L484_003828, L484_015351, L484_001244, L484_026465, L484_004901, L484_026763, L484_009044, L484_001943, L484_008413, L484_002828, L484_000703, L484_020341, L484_000830, L484_006353, L484_023781, L484_014058, L484_001277, L484_004095, L484_021339, L484_025668, L484_014448,
L484_015785, L484_008504, L484_003465, L484_018091, L484_027853, L484_023334, L484_004748, L484_021061, L484_001737, L484_018049, L484_026908, L484_011265, L484_017212, L484_024905, L484_002428, L484_021242, L484_005211, L484_026722, L484_025286, L484_011591, L484_020172, L484_023265, L484_024661, L484_008739, L484_008289,
L484_019608, L484_001393, L484_025174, L484_018765, L484_012195, L484_022754, L484_024009, L484_003429, L484_020502, L484_027564, L484_014516, L484_025947, L484_003670, L484_016554, L484_010271, L484_007377, L484_004120, L484_017286, L484_012011, L484_013348, L484_014496, L484_015895, L484_000940, L484_027948, L484_006458,
L484_012523, L484_019574, L484_015290, L484_002327, L484_003313, L484_020072, L484_013493, L484_002710, L484_007394, L484_001351, L484_000371, L484_020193, L484_022144, L484_010897, L484_016014, L484_025106, L484_023044, L484_004221, L484_006604, L484_005728, L484_004256, L484_015163, L484_000841, L484_011723, L484_014993,
L484_007946, L484_002520, L484_011345, L484_000044, L484_023811, L484_010246, L484_013925, L484_016905, L484_022322, L484_014538, L484_026517, L484_023050, L484_010763, L484_002282, L484_015004, L484_015979, L484_004082, L484_011503, L484_018863, L484_023120, L484_005901, L484_000598, L484_001708, L484_008464, L484_003014,
L484_016179, L484_018689, L484_018670, L484_026627, L484_006107, L484_027544, L484_016467, L484_026365, L484_016794, L484_012862, L484_020006, L484_018092, L484_023545, L484_026124, L484_007029, L484_022784, L484_009469, L484_005047, L484_015059, L484_027070, L484_008098, L484_022701, L484_009279, L484_000058, L484_019876,
L484_019822, L484_012959, L484_006096, L484_018025, L484_027798, L484_007743, L484_026699, L484_008291, L484_024810, L484_011101, L484_007699, L484_027695, L484_013522, L484_008364, L484_008287, L484_013429, L484_010773, L484_019154, L484_024548, L484_004373, L484_014621, L484_000339, L484_023579, L484_016316, L484_008502,
L484_007203, L484_003127, L484_011083, L484_000683, L484_017230, L484_013155, L484_016220, L484_011102, L484_014333, L484_016162, L484_019956, L484_021930, L484_017156, L484_008282, L484_016325, L484_022984, L484_017080, L484_023537, L484_016790, L484_016477, L484_011731, L484_014839, L484_011748, L484_017887, L484_008654,
L484_007717, L484_012933, L484_002649, L484_025329, L484_003007, L484_027000, L484_020954, L484_010092, L484_015520, L484_021201, L484_023869, L484_025506, L484_022746, L484_026066, L484_012912, L484_027598, L484_021257, L484_024499, L484_013879, L484_001685, L484_005134, L484_005991, L484_007157, L484_014049, L484_019299,
L484_007908, L484_010063, L484_016642, L484_003750, L484_020974, L484_010673, L484_008408, L484_002239, L484_005777, L484_015186, L484_024571, L484_008448, L484_021145, L484_027759, L484_000987, L484_022969, L484_020223, L484_011024, L484_018516, L484_003073, L484_000246, L484_001609, L484_026171, L484_022004, L484_027165,
L484_005856, L484_016463, L484_001330, L484_020658, L484_017146, L484_014982, L484_013615, L484_003031, L484_010852, L484_018005, L484_024910, L484_004409, L484_014084, L484_019244, L484_018630, L484_009131, L484_009700, L484_021579, L484_004714, L484_014821, L484_027777, L484_001212, L484_020903, L484_027301, L484_003222,
L484_014127, L484_021584, L484_023817, L484_022353, L484_027344, L484_016922, L484_013049, L484_019095, L484_016454, L484_006930, L484_010718, L484_022228, L484_013785, L484_005442, L484_024122, L484_013980, L484_022622, L484_015225, L484_027749, L484_004133, L484_023938, L484_022502, L484_007121, L484_026161, L484_023760,
L484_006258, L484_023454, L484_011012, L484_009335, L484_006598, L484_009083, L484_000642, L484_009393, L484_014792, L484_012652, L484_010616, L484_016917, L484_015003, L484_011266, L484_027221, L484_012780, L484_027077, L484_004715, L484_004247, L484_026383, L484_013466, L484_018295, L484_000749, L484_019153, L484_008753,
L484_002373, L484_001013, L484_006356, L484_016854, L484_016354, L484_009462, L484_001479, L484_022318, L484_023924, L484_004630, L484_007812, L484_023866, L484_012861, L484_024616, L484_025534, L484_005957, L484_011957, L484_012274, L484_019543, L484_000153, L484_015061, L484_008786, L484_003903, L484_021967, L484_004175,
L484_025562, L484_027702, L484_007694, L484_022724, L484_022938, Putative, L484_007160, L484_015951, L484_016059, L484_006748, L484_026252, L484_025477, L484_002407, L484_002348, L484_007987, L484_014627, L484_027302, L484_010072, L484_019324, L484_018110, L484_012067, L484_015725, L484_013841, L484_003834, L484_002993,
L484_027635, L484_015164, L484_012529, L484_024856, L484_027022, L484_020981, L484_001811, L484_024914, L484_010440, L484_019245, L484_019351, E3, L484_015996, L484_020532, L484_022145, L484_023991, L484_018567, L484_004351, L484_006746, L484_011943, L484_022731, L484_026850, L484_019625, L484_022221, L484_025544,
L484_020549, L484_015555, L484_025696, L484_010288, L484_003852, L484_023377, L484_024908, L484_007407, L484_001435, L484_008091, L484_008865, L484_026609, L484_013287, L484_024940, L484_019972, L484_022864, L484_007670, L484_023625, L484_025418, L484_007053, L484_026941, L484_023125, L484_018921, L484_014554, L484_008288,
L484_027580, L484_009382, L484_015580, L484_018574, L484_011564, L484_010011, L484_014249, L484_002944, L484_027618, L484_003550, L484_016053, L484_005208, L484_014865, L484_026953, L484_019992, L484_025685, L484_016171, L484_026301, L484_026674, L484_001452, L484_024171, L484_017529, L484_013578, L484_027284, L484_010679,
L484_003637, L484_010732, L484_005832, L484_003912, L484_012502, L484_008315, L484_001545, L484_004371, L484_025676, L484_019118, L484_004933, L484_020940, L484_022972, L484_027097, L484_003481, L484_022971, L484_007206, L484_009291, L484_000160, L484_017353, L484_004268, L484_020009, L484_006318, L484_018605, L484_019389,
L484_007816, L484_000274, L484_020700, L484_005353, L484_021368, L484_005339, L484_022373, L484_020899, L484_005755, L484_005739, L484_007873, L484_025852, L484_010923, L484_001332, L484_000744, L484_002158, L484_008403, L484_023218, L484_005522, L484_001694, L484_017517, L484_013394, L484_012424, L484_014135, L484_000079,
L484_003784, L484_011568, L484_015669, L484_023711, L484_021384, L484_015748, L484_004608, L484_011567, L484_020013, L484_022021, L484_005881, L484_012368, L484_025425, L484_013241, L484_018958, L484_006391, L484_011317, L484_010036, L484_010631, L484_017762, L484_018266, L484_022379, L484_021626, L484_016430, L484_014818,
L484_001177, L484_010296, L484_001587, L484_003194, Retrovirus-related, L484_015737, L484_020465, L484_017923, L484_016194, L484_023910, L484_013137, L484_008961, L484_024155, L484_010909, L484_000031, L484_027783, L484_014329, L484_025452, L484_023929, L484_014344, L484_019907, L484_024901, L484_022237, L484_002705, L484_011335,
L484_021338, L484_015920, L484_027298, L484_001030, L484_003413, L484_005121, L484_026888, L484_026382, L484_005898, L484_002043, L484_022301, L484_005476, L484_003978, L484_011170, L484_000168, L484_021227, L484_025304, L484_016872, L484_012460, L484_023082, L484_000418, L484_004355, L484_020293, L484_017605, L484_008256,
Chalcone, L484_021020, L484_001436, L484_016973, L484_014444, L484_000649, L484_020941, L484_024563, L484_019116, L484_005587, L484_009831, L484_000059, L484_000589, L484_013132, L484_003885, L484_027115, L484_014619, L484_000181, L484_008422, L484_002365, L484_005693, L484_009395, L484_009413, L484_000722, L484_019779,
L484_008551, L484_004927, L484_009596, L484_022402, L484_009630, L484_003251, L484_017877, L484_020672, L484_000085, L484_003085, L484_025973, L484_002310, L484_027650, L484_024422, L484_017288, L484_018398, L484_020475, L484_024561, L484_026588, L484_012793, L484_008025, L484_005224, L484_020410, L484_019451, L484_005458,
L484_010803, L484_000073, L484_001467, L484_011667, L484_007007, L484_001107, L484_012569, L484_025034, L484_027241, L484_019253, L484_007571, L484_023744, L484_027440, L484_010320, L484_001389, L484_007049, L484_002312, L484_007211, L484_002187, L484_024678, L484_002723, L484_026736, L484_021111, L484_012683, L484_001342,
L484_027465, L484_008108, L484_025870, L484_025137, L484_011230, L484_024629, L484_025258, L484_014396, L484_011040, L484_003439, L484_007175, L484_002824, L484_015079, L484_006645, L484_017518, L484_003108, L484_000535, L484_007189, L484_017928, L484_019304, L484_013688, L484_020659, L484_022324, L484_001890, L484_015398,
L484_001487, L484_001899, L484_002324, L484_021801, L484_013868, L484_014126, L484_016470, L484_005137, L484_017182, L484_022892, L484_019831, L484_012232, L484_019102, L484_004280, L484_024257, L484_027503, L484_011513, L484_019526, L484_008100, L484_026690, L484_027071, L484_007593, L484_003089, L484_003934, L484_016972,
L484_009265, L484_013853, L484_006584, L484_022471, L484_021292, L484_015179, L484_015698, L484_020812, L484_006799, L484_019854, L484_014880, L484_019798, L484_021490, L484_013840, L484_010760, L484_009968, L484_015690, L484_014513, L484_015919, L484_012379, L484_023988, L484_011735, L484_007924, L484_014105, L484_006018,
L484_023232, L484_019527, L484_017775, L484_003688, L484_000459, L484_016605, L484_024573, L484_027463, L484_006888, L484_010804, L484_009752, L484_023593, L484_024644, L484_008386, L484_017347, L484_007219, L484_008844, L484_008678, L484_024381, L484_018147, L484_007490, L484_009430, L484_021284, L484_001260, L484_017892,
L484_027414, L484_025991, L484_002683, L484_002336, L484_017003, L484_014427, L484_025782, L484_002145, L484_007874, L484_025863, L484_005572, L484_023226, L484_022282, L484_013717, L484_022393, L484_000119, L484_002752, L484_021231, L484_021496, L484_014477, L484_011318, L484_005449, L484_020125, L484_027624, L484_024150,
L484_016381, L484_024842, L484_013262, L484_010514, L484_008178, L484_000705, L484_009576, L484_001583, L484_023801, L484_004903, L484_016614, L484_005180, L484_015243, L484_017962, L484_023868, L484_008675, L484_015641, L484_003943, L484_017997, L484_015144, L484_004159, L484_007938, L484_003483, L484_000706, L484_017405,
L484_027017, L484_004755, L484_010383, L484_013976, L484_016070, L484_013563, L484_023224, L484_015267, L484_003415, L484_009358, L484_022764, L484_008191, L484_023680, L484_006636, L484_005717, L484_015829, L484_000825, L484_021590, L484_000417, L484_017735, L484_001669, L484_018048, L484_017842, L484_013508, L484_011096,
L484_009129, L484_012463, L484_022674, L484_018884, L484_014943, L484_003001, L484_024738, L484_008839, L484_014519, L484_001995, L484_023476, L484_002210, L484_009103, L484_022472, L484_009427, L484_005756, L484_007610, L484_007795, L484_006823, L484_011221, L484_010223, L484_001306, L484_026526, L484_023208, L484_020449,
L484_010015, L484_025638, L484_009402, L484_005767, L484_005566, L484_018174, L484_017972, L484_024721, L484_021665, L484_003417, L484_004315, L484_006726, L484_005672, L484_000474, L484_015500, L484_012382, L484_018212, L484_014436, L484_021474, L484_024708, L484_018277, L484_006183, L484_004547, L484_003744, L484_000812,
L484_013843, L484_024800, L484_007090, L484_003296, L484_014517, L484_010891, L484_007687, L484_015659, L484_009666, L484_027308, L484_001588, L484_010703, L484_000546, L484_018210, L484_024804, L484_013213, L484_003835, L484_000523, L484_017315, L484_007172, L484_012032, L484_006404, L484_012537, L484_007648, L484_015425,
L484_012993, L484_021025, L484_011910, L484_022829, L484_006372, L484_027520, L484_020422, L484_005720, L484_007761, L484_013501, L484_004869, L484_017204, L484_018806, L484_012916, L484_006796, L484_026419, L484_014685, L484_015517, L484_025040, L484_004552, L484_014429, L484_010730, L484_019373, L484_022621, L484_012071,
L484_000572, L484_027740, L484_013592, L484_024696, L484_021357, L484_000692, L484_002430, L484_021306, L484_012838, L484_017948, L484_003028, L484_003040, L484_021799, L484_001079, L484_017244, L484_006234, L484_019588, L484_010747, L484_023090, L484_000710, L484_010821, L484_002338, L484_016017, L484_003305, L484_000560,
L484_024679, L484_020512, L484_017763, L484_017176, L484_008233, L484_016476, L484_013873, L484_014272, L484_015824, L484_012851, L484_012419, L484_011159, L484_023269, L484_001841, L484_016836, L484_015925, L484_027346, L484_018219, L484_023483, L484_015868, L484_003967, L484_022709, L484_026891, L484_027579, L484_016439,
L484_013087, L484_004850, L484_005157, L484_010800, L484_012822, L484_011308, L484_005245, L484_004771, L484_027223, L484_002227, L484_025992, L484_006523, L484_015076, L484_002047, L484_015283, L484_001404, L484_018980, L484_019091, L484_009465, L484_023753, L484_004588, L484_026802, L484_009202, L484_000541, L484_003773,
L484_014231, L484_027019, L484_013019, L484_026322, L484_000831, L484_003509, L484_024893, L484_021669, L484_014118, L484_011915, L484_006080, L484_009456, L484_006671, L484_022081, L484_004489, L484_009580, L484_027519, L484_023018, L484_020179, L484_019185, L484_005255

Regulon: L484_001662 targets
